7,8-dihydroneopterin triphosphate biosynthesis in Hymenobacter chitinivorans DSM 11115

Class: Cofactor biosynthesis. Proteins placed by automatic annotation (unreviewed entries).

Sub-pathway: 7,8-dihydroneopterin triphosphate from GTP
Step 1 of 1: GTP cyclohydrolase I (EC 3.5.4.16). Genes: folE (CLV45_3379, A0A2M9BAQ4)
  GTP + H2O = 7,8-dihydroneopterin 3'-triphosphate + formate + H(+) [RHEA:17473]
